Pathway: Homologous recombination - Aerococcus loyolae
KEGG pathway aloy03440
Organism: Aerococcus loyolae (Prokaryotes > Bacteria > Bacilli > Aerococcus)
Derived from the reference map by orthology, which does not show that the pathway is active here.
Class: Genetic Information Processing > Replication and repair

Homologous recombination (HR) is essential for the accurate repair of DNA double-strand breaks (DSBs), potentially lethal lesions. HR takes place in the late S-G2 phase of the cell cycle and involves the generation of a single-stranded region of DNA, followed by strand invasion, formation of a Holliday junction, DNA synthesis using the intact strand as a template, branch migration and resolution. It is investigated that RecA/Rad51 family proteins play a central role. The breast cancer susceptibility protein Brca2 and the RecQ helicase BLM (Bloom syndrome mutated) are tumor suppressors that maintain genome integrity, at least in part, through HR.

Genes:
* recJ (CJ190_004765): single-stranded-DNA-specific exonuclease RecJ [K07462; EC 3.1.-.-]
* ssb (CJ190_000080): single-stranded DNA-binding protein [K03111]
* recF (CJ190_000025): DNA replication/repair protein RecF [K03629]
* recO (CJ190_004795): DNA repair protein RecO [K03584]
* recR (CJ190_007590): recombination mediator RecR [K06187]
* recA (CJ190_003140): recombinase RecA [K03553]
* polA (CJ190_002670): DNA polymerase I [K02335; EC 2.7.7.7]
* ruvA (CJ190_003180): Holliday junction branch migration protein RuvA [K03550]
* ruvB (CJ190_003185): Holliday junction branch migration DNA helicase RuvB [K03551; EC 5.6.2.4]
* recG (CJ190_002330): ATP-dependent DNA helicase RecG [K03655; EC 5.6.2.4]
* CJ190_005090: ATP-dependent RecD-like DNA helicase [K03581; EC 3.1.11.5]
* CJ190_003195: DNA polymerase III subunit alpha [K02337; EC 2.7.7.7]
* CJ190_004275: PolC-type DNA polymerase III [K03763; EC 2.7.7.7]
* dnaN (CJ190_000010): DNA polymerase III subunit beta [K02338; EC 2.7.7.7]
* dnaX (CJ190_007600): DNA polymerase III subunit gamma/tau [K02343; EC 2.7.7.7]
* holA (CJ190_002200): DNA polymerase III subunit delta [K02340; EC 2.7.7.7]
* holB (CJ190_007580): DNA polymerase III subunit delta' [K02341; EC 2.7.7.7]
* CJ190_005440: 3'-5' exonuclease [K02342; EC 2.7.7.7]
* priA (CJ190_002265): primosomal protein N' [K04066; EC 5.6.2.4]
